# Protein translocation > nucleus > nucleocytoplasmic transport > cargo receptor activities > import karyopherin (IMB1)

Organism: Avicennia marina
Source: MapMan bin assignment (PLAZA 5.0)

Genes assigned to this bin (4):
- MSTRG.27015
- MSTRG.5556
- MSTRG.5729
- MSTRG.8642

Identifier: 23.5.1.2.2
Parent bin: Protein translocation > nucleus > nucleocytoplasmic transport > cargo receptor activities
